L-arginine biosynthesis in Pomatorhinus ruficollis

Class: Amino-acid biosynthesis. Proteins placed by automatic annotation (unreviewed entries).

Other members. Genes: Ass1 (PORRUF_R11002, A0A7L4JD04)
